One subsystem of Minicystis-rosea (paromita98/RECONSTRUCTION-OF-GENOME-SCALE-METABOLIC-MODEL), a genome-scale metabolic model of Minicystis rosea: 3 reactions and 7 genes.

reaction | equation | compartment | EC | gene rule | PMID
3-oxoadipate:NAD+ oxidoreductase | H+ + NADH + Maleylacetate -> NAD + 3-Oxoadipate | cytosol | 1.3.1.32 | NZ_CP016211_1_13020387_13018873 or NZ_CP016211_1_14442494_14441388 or NZ_CP016211_1_15299171_15297720 or NZ_CP016211_1_15517313_15515907 or NZ_CP016211_1_2927564_2926212 or NZ_CP016211_1_3965254_3966495 or NZ_CP016211_1_6728941_6727532 | -
3-oxoadipate:NADP+ oxidoreductase | H+ + NADPH + Maleylacetate -> NADP + 3-Oxoadipate | cytosol | 1.3.1.32 | NZ_CP016211_1_13020387_13018873 or NZ_CP016211_1_14442494_14441388 or NZ_CP016211_1_15299171_15297720 or NZ_CP016211_1_15517313_15515907 or NZ_CP016211_1_2927564_2926212 or NZ_CP016211_1_3965254_3966495 or NZ_CP016211_1_6728941_6727532 | -
maleylacetate reductase | H+ + NADH + 5-Methylmaleylacetate -> NAD + 2-Methyl-3-oxoadipate | cytosol | 1.3.1.32 | NZ_CP016211_1_13020387_13018873 or NZ_CP016211_1_14442494_14441388 or NZ_CP016211_1_15299171_15297720 or NZ_CP016211_1_15517313_15515907 or NZ_CP016211_1_2927564_2926212 or NZ_CP016211_1_3965254_3966495 or NZ_CP016211_1_6728941_6727532 | -

Genes: NZ_CP016211_1_13020387_13018873, NZ_CP016211_1_14442494_14441388, NZ_CP016211_1_15299171_15297720, NZ_CP016211_1_15517313_15515907, NZ_CP016211_1_2927564_2926212, NZ_CP016211_1_3965254_3966495, NZ_CP016211_1_6728941_6727532

Subsystem: 4-sulfocatechol degradation